Clusters of the STRING functional association network
Organism: Cucumis sativus
Each line gives the genes, then the name.

Csa_6G094750, Csa_6G151740, Csa_5G647410, Csa_2G278160, Csa_1G039840 -> Alpha DNA polymerase:primase complex
Csa_7G397560, Csa_7G398150, Csa_7G446890, Csa_6G365170, Csa_6G505310, Csa_6G521090, Csa_5G284530, Csa_4G025200, Csa_4G124900, Csa_4G001980, Csa_4G292970, Csa_3G134920, Csa_3G483790, Csa_3G563300, Csa_3G736750, Csa_2G285350, Csa_2G382530, Csa_2G171870, Csa_1G046840, Csa_1G580200, Csa_1G462020, Csa_1G615170, Csa_1G568530 -> Cytosolic large ribosomal subunit
Csa_6G011640, Csa_7G433190, Csa_5G139790, Csa_4G114190, Csa_3G121760, Csa_2G009510 -> GINS complex, and Replication fork arrest
Csa_7G071370, Csa_7G071330, Csa_7G432420, Csa_7G071660, Csa_7G446880, Csa_6G382960, Csa_6G188070, Csa_6G426950, Csa_6G139220, Csa_6G148180, Csa_6G520280, Csa_6G476130, Csa_6G502800, Csa_6G507120, Csa_6G532580, Csa_5G172885, Csa_5G172910, Csa_4G361280, Csa_4G579870, Csa_4G365040, Csa_3G127250, Csa_4G626090, Csa_3G132560, Csa_3G038730, Csa_3G113330, Csa_3G182000, Csa_3G127040, Csa_3G807320, Csa_2G030010, Csa_2G031130, Csa_2G000250, FEN1 -> Translesion synthesis by POLK, and Delta DNA polymerase complex
Csa_7G432420, Csa_7G446880, Csa_6G382960, Csa_6G188070, Csa_6G426950, Csa_6G148180, Csa_6G520280, Csa_6G502800, Csa_6G507120, Csa_5G172910, Csa_4G361280, Csa_4G579870, Csa_4G365040, Csa_3G127250, Csa_3G132560, Csa_3G038730, Csa_3G113330, Csa_3G182000, Csa_3G127040, Csa_2G031130, FEN1 -> DNA replication factor C complex, and DNA damage checkpoint signaling
Csa_7G397560, Csa_7G398150, Csa_7G446890, Csa_6G365170, Csa_6G505310, Csa_5G284530, Csa_4G025200, Csa_4G124900, Csa_4G001980, Csa_4G292970, Csa_3G483790, Csa_2G285350, Csa_2G382530, Csa_1G046840, Csa_1G580200, Csa_1G462020, Csa_1G615170, Csa_1G568530 -> Cytosolic large ribosomal subunit
Csa_7G432420, Csa_6G382960, Csa_6G188070, Csa_6G426950, Csa_6G148180, Csa_6G520280, Csa_6G502800, Csa_6G507120, Csa_4G361280, Csa_4G579870, Csa_4G365040, Csa_3G038730, Csa_3G113330, Csa_3G127040, Csa_2G031130, FEN1 -> DNA replication factor C complex, and Rad9
Csa_7G432420, Csa_6G382960, Csa_6G502800, Csa_6G507120, Csa_4G361280, Csa_4G365040, Csa_3G038730, Csa_3G113330, Csa_3G127040, Csa_2G031130 -> DNA replication factor C complex, and Checkpoint protein Rad17/Rad24
Csa_7G432420, Csa_6G382960, Csa_6G507120, Csa_3G038730, Csa_2G031130 -> Checkpoint clamp complex, and Replication factor C, C-terminal
Csa_7G071370, Csa_7G071330, Csa_7G071660, Csa_6G139220, Csa_6G476130, Csa_6G532580, Csa_5G172885, Csa_4G626090, Csa_3G807320, Csa_2G030010, Csa_2G000250 -> DNA synthesis involved in DNA repair, and Delta DNA polymerase complex
Csa_7G071370, Csa_7G071660, Csa_6G139220, Csa_6G532580, Csa_2G030010 -> UmuC domain, and Zeta DNA polymerase complex
Csa_7G446890, Csa_6G365170, Csa_6G505310, Csa_4G025200, Csa_4G124900, Csa_2G382530, Csa_1G046840 -> Mixed, incl. Ribosomal protein L13e, and Ribosomal protein L37e
Csa_6G476130, Csa_5G172885, Csa_4G626090, Csa_3G807320, Csa_2G000250 -> Delta DNA polymerase complex
Csa_5G614640, Csa_3G005560, Csa_3G881710, Csa_1G013800, Csa_1G423180 -> DNA replication factor A complex
Csa_7G407570, Csa_6G016960, Csa_7G396420, Csa_7G407640, Csa_6G067940, Csa_6G302700, Csa_6G014860, Csa_6G074590, Csa_6G296460, Csa_5G164660, Csa_5G163650, Csa_5G289900, Csa_5G165160, Csa_5G198160, Csa_4G188670, Csa_5G623550, Csa_5G630740, Csa_4G359270, Csa_4G188795, Csa_4G188732, Csa_4G663720, Csa_3G000710, Csa_3G126250, Csa_3G129670, Csa_3G134540, Csa_4G663710, Csa_3G182010, Csa_3G064210, Csa_3G271310, Csa_3G386810, Csa_3G172970, Csa_3G308200, Csa_3G734940, Csa_3G529590, Csa_3G813290, Csa_3G524580, Csa_3G683170, Csa_3G490860, Csa_2G00090, Csa_2G000415, Csa_3G851750, Csa_2G004730, Csa_3G912890, Csa_2G000410, Csa_2G030620, Csa_2G058700, Csa_2G033360, Csa_1G004905, Csa_1G020900, Csa_1G004908, Csa_1G025065, Csa_1G046090, Csa_1G004907, Csa_1G399650, Csa_1G042690, Csa_1G399640, Csa_1G464550, Csa_1G398140, Csa_1G533630 -> DNA damage sensor activity, and Homology Directed Repair
Csa_7G407570, Csa_6G016960, Csa_7G396420, Csa_7G407640, Csa_6G067940, Csa_6G302700, Csa_6G014860, Csa_6G074590, Csa_6G296460, Csa_5G164660, Csa_5G163650, Csa_5G289900, Csa_5G165160, Csa_5G198160, Csa_4G188670, Csa_5G623550, Csa_4G359270, Csa_4G188795, Csa_4G188732, Csa_4G663720, Csa_3G000710, Csa_3G126250, Csa_3G129670, Csa_3G134540, Csa_4G663710, Csa_3G182010, Csa_3G064210, Csa_3G271310, Csa_3G172970, Csa_3G308200, Csa_3G734940, Csa_3G529590, Csa_3G813290, Csa_3G683170, Csa_3G490860, Csa_2G00090, Csa_3G851750, Csa_2G004730, Csa_3G912890, Csa_2G030620, Csa_2G058700, Csa_2G033360, Csa_1G004905, Csa_1G020900, Csa_1G004908, Csa_1G025065, Csa_1G046090, Csa_1G004907, Csa_1G399650, Csa_1G042690, Csa_1G399640, Csa_1G464550, Csa_1G398140, Csa_1G533630 -> Mixed, incl. DNA damage sensor activity, and HDR through Single Strand Annealing (SSA)
Csa_6G067940, Csa_6G302700, Csa_6G014860, Csa_6G296460, Csa_5G289900, Csa_4G188670, Csa_5G623550, Csa_4G359270, Csa_4G188795, Csa_4G188732, Csa_3G126250, Csa_3G129670, Csa_3G271310, Csa_3G172970, Csa_3G308200, Csa_3G734940, Csa_3G529590, Csa_3G813290, Csa_3G683170, Csa_3G490860, Csa_2G00090, Csa_3G851750, Csa_3G912890, Csa_2G030620, Csa_2G058700, Csa_1G004905, Csa_1G004908, Csa_1G025065, Csa_1G046090, Csa_1G004907, Csa_1G399650, Csa_1G399640, Csa_1G398140, Csa_1G533630 -> HDR through Homologous Recombination (HRR) or Single Strand Annealing (SSA), and Nucleotide-excision repair factor 1 complex
Csa_6G302700, Csa_6G014860, Csa_6G296460, Csa_5G289900, Csa_4G188670, Csa_5G623550, Csa_4G188795, Csa_4G188732, Csa_3G126250, Csa_3G172970, Csa_3G734940, Csa_3G813290, Csa_3G683170, Csa_3G912890, Csa_2G058700, Csa_1G399650, Csa_1G398140, Csa_1G533630 -> Mixed, incl. DNA recombinase mediator complex, and Crossover junction endodeoxyribonuclease activity
Csa_6G014860, Csa_4G188670, Csa_5G623550, Csa_4G188795, Csa_4G188732, Csa_3G172970, Csa_3G734940, Csa_3G813290, Csa_3G912890, Csa_1G399650, Csa_1G398140, Csa_1G533630 -> Mixed, incl. Restriction endonuclease type II-like, and DNA topoisomerase, type IA
Csa_4G188670, Csa_4G188795, Csa_4G188732, Csa_3G172970, Csa_3G813290, Csa_1G399650, Csa_1G398140 -> Mixed, incl. DNA topoisomerase, type IA, and RecQ zinc-binding
Csa_6G302700, Csa_6G296460, Csa_5G289900, Csa_3G126250, Csa_2G058700 -> DNA recombinase mediator complex
Csa_6G067940, Csa_3G129670, Csa_3G271310, Csa_3G308200, Csa_3G529590, Csa_3G490860, Csa_3G851750, Csa_1G004905, Csa_1G004908, Csa_1G046090, Csa_1G004907 -> Sensing of DNA Double Strand Breaks, and Mitotic G2 DNA damage checkpoint signaling
Csa_3G129670, Csa_3G271310, Csa_3G308200, Csa_3G851750, Csa_1G046090 -> Mre11 complex, and Histone phosphorylation
Csa_6G016960, Csa_7G396420, Csa_7G407640, Csa_6G074590, Csa_5G164660, Csa_5G165160, Csa_5G198160, Csa_3G000710, Csa_3G134540, Csa_3G182010, Csa_3G064210, Csa_2G004730, Csa_2G033360, Csa_1G020900, Csa_1G042690, Csa_1G464550 -> Mismatched DNA binding, and Exonuclease 1-like, PIN-like domain
Csa_6G016960, Csa_7G396420, Csa_7G407640, Csa_3G000710, Csa_3G134540, Csa_3G182010, Csa_3G064210, Csa_2G004730, Csa_1G020900, Csa_1G042690, Csa_1G464550 -> Mismatch repair complex, and Exonuclease 1-like, PIN-like domain
Csa_6G016960, Csa_7G396420, Csa_7G407640, Csa_3G000710, Csa_2G004730, Csa_1G020900 -> Mismatch repair complex
Csa_5G168820, Csa_5G217680, Csa_3G171160, Csa_3G171150, Csa_3G386820, Csa_3G791490, Csa_3G912350 -> Mixed, incl. Annealing activity, and SNF2 domain-containing protein CLSY/DRD1
Csa_7G232590, Csa_5G152220, Csa_5G608540, Csa_3G145750, Csa_1G575170 -> Leucine zipper with capping helix domain, and Spo11/DNA topoisomerase VI subunit A
Csa_7G064000, Csa_7G440580, Csa_7G397590, Csa_6G152930, Csa_6G088720, Csa_6G382890, Csa_6G502690, Csa_6G505930, Csa_5G289610, Csa_5G603350, Csa_4G015140, Csa_5G577370, Csa_4G006390, Csa_4G017100, Csa_4G312280, Csa_4G627160, Csa_4G132685, Csa_3G126130, Csa_4G649610, Csa_3G398930, Csa_3G730970, Csa_3G851710, Csa_3G800670, Csa_3G824160, Csa_2G061570, Csa_2G123070, Csa_3G857070, Csa_2G123570, Csa_2G402050, Csa_1G050040, Csa_2G375760, Csa_1G005770 -> Base excision repair, and Double-strand break repair via nonhomologous end joining
Csa_7G064000, Csa_7G440580, Csa_7G397590, Csa_6G152930, Csa_5G603350, Csa_4G017100, Csa_4G312280, Csa_4G627160, Csa_4G132685, Csa_3G126130, Csa_4G649610, Csa_3G398930, Csa_3G730970, Csa_2G061570, Csa_2G123070, Csa_2G123570, Csa_1G005770 -> Double-strand break repair via nonhomologous end joining, and POLB-Dependent Long Patch Base Excision Repair
Csa_7G064000, Csa_7G440580, Csa_5G603350, Csa_4G017100, Csa_4G312280, Csa_4G627160, Csa_4G132685, Csa_3G126130, Csa_3G730970, Csa_2G061570 -> Double-strand break repair via nonhomologous end joining, and APEX1-Independent Resolution of AP Sites via the Single Nucleotide Replacement Pathway
Csa_7G064000, Csa_4G017100, Csa_4G132685, Csa_3G126130, Csa_2G061570 -> Double-strand break repair via nonhomologous end joining
Csa_7G397560, Csa_3G483790, Csa_2G285350, Csa_1G580200, Csa_1G568530 -> Mixed, incl. Ribosomal_L31e, and Ribosomal protein L37e
Csa_7G397590, Csa_6G152930, Csa_3G398930, Csa_2G123070, Csa_2G123570 -> POLB-Dependent Long Patch Base Excision Repair
Csa_6G088720, Csa_6G382890, Csa_6G502690, Csa_6G505930, Csa_5G289610, Csa_4G015140, Csa_5G577370, Csa_4G006390, Csa_3G851710, Csa_3G800670, Csa_3G824160, Csa_3G857070, Csa_2G402050, Csa_1G050040, Csa_2G375760 -> DNA-(apurinic or apyrimidinic site) endonuclease activity, and Base-excision repair, AP site formation
Csa_6G088720, Csa_6G382890, Csa_6G502690, Csa_6G505930, Csa_5G289610, Csa_4G015140, Csa_3G800670, Csa_3G824160, Csa_3G857070, Csa_1G050040 -> Base-excision repair, AP site formation, and AP endonuclease 1
Csa_6G088720, Csa_6G382890, Csa_6G505930, Csa_5G289610, Csa_1G050040 -> 8-oxo-7,8-dihydroguanine DNA N-glycosylase activity, and AP endonuclease 1
Csa_6G108530, Csa_5G651670, Csa_4G012400, Csa_5G651690, Csa_4G439080, Csa_3G113900, Csa_3G078000, Csa_3G221760, Csa_3G865940, BS1, Csa_2G003050, Csa_3G866440, Csa_2G395190, Csa_2G395690, Csa_2G393190, Csa_2G365680, Csa_1G002910, Csa_1G064690 -> Mixed, incl. Glyoxal oxidase N-terminus, and Interstrand cross-link repair
Csa_5G651670, Csa_5G651690, Csa_4G439080, Csa_3G078000, Csa_3G221760, BS1, Csa_2G003050, Csa_3G866440, Csa_2G395190, Csa_2G395690, Csa_2G393190, Csa_2G365680, Csa_1G002910 -> Mixed, incl. Glyoxal oxidase N-terminus, and Replication fork reversal
Csa_3G221760, Csa_2G003050, Csa_2G395190, Csa_2G395690, Csa_2G393190 -> Replication fork reversal, and RQC domain
